UDP-alpha-D-xylose biosynthesis in Spermophilus dauricus

Class: Nucleotide-sugar biosynthesis. Proteins placed by automatic annotation (unreviewed entries).

Sub-pathway: UDP-alpha-D-xylose from UDP-alpha-D-glucuronate
Step 1 of 1: UDP-glucuronate decarboxylase (EC 4.1.1.35). Genes: ENSSDAG00000007844.1 (A0A8C9UN74)
  UDP-alpha-D-glucuronate + H(+) = UDP-alpha-D-xylose + CO2 [RHEA:23916]
